AGORA2 Clostridium papyrosolvens DSM 2782: Valine, leucine, and isoleucine metabolism
Organism: Clostridium papyrosolvens DSM 2782
22 reactions and 16 genes.

- (R)-2,3-Dihydroxy-3-methylpentanoate + NADP+ ⇌ (R)-3-Hydroxy-3-methyl-2-oxopentanoate + H+ + NADPH in the cytosol. (R)-2,3-Dihydroxy-3-methylpentanoate:NADP+ oxidoreductase (EC 1.1.1.86), encoded by CPAP_RS15410.
- (S)-2-Aceto-2-hydroxybutanoate ⇌ (R)-3-Hydroxy-3-methyl-2-oxopentanoate in the cytosol. (S)-2-Aceto-2-hydroxybutanoate isomerase (EC 1.1.1.86, 5.4.99.3), encoded by CPAP_RS15410.
- 2 isobutyryl-CoA(4-) + O2 → 2 2-Methylprop-2-enoyl-CoA + 2 H2O in the cytosol. acyl-CoA dehydrogenase (Isobutiryl-CoA) (EC 1.3.8.1), encoded by CPAP_RS11485.
- (R)-2,3-Dihydroxy-3-methylbutanoate → 3-methyl-2-oxobutanoate + H2O in the cytosol. dihydroxy-acid dehydratase (2,3-dihydroxy-3-methylbutanoate) (EC 4.2.1.9), encoded by CPAP_RS12335 or CPAP_RS03235.
- 3-Carboxy-3-hydroxy-4-methylpentanoate + CoA + H+ ⇌ 3-methyl-2-oxobutanoate + Acetyl-CoA + H2O in the cytosol. 3-methyl-2-oxobutanoate synthase (EC 2.3.3.13, 4.1.3.12), encoded by CPAP_RS18805 or CPAP_RS15405.
- 2-Oxoglutarate + L-valine ⇌ 3-methyl-2-oxobutanoate + L-glutamate in the cytosol. Valine Transaminase (EC 2.6.1.42, 2.6.1.6), encoded by CPAP_RS05675.
- 2-Oxoglutarate + L-isoleucine ⇌ 3-methyl-2-oxopentanoate + L-glutamate in the cytosol. Isoleucine Transaminase (EC 2.6.1.42), encoded by CPAP_RS05675.
- 3-methyl-2-oxopentanoate + CoA + NAD+ → 2-methylbutanoyl-CoA(4-) + CO2 + NADH in the cytosol. 2-oxoisovalerate dehydrogenase (acylating; 3-methyl-2-oxopentanoate) (EC 1.2.1.25), no gene assigned.
- 2 2-methylbutanoyl-CoA(4-) + O2 → 2 2-methylcrotonoyl-CoA(4-) + 2 H2O in the cytosol. (S)-2-methylbutanoyl-CoA:oxygen 2,3-oxidoreductase (EC 1.3.8.1), encoded by CPAP_RS11485.
- 2-Oxoglutarate + L-leucine ⇌ 4-methyl-2-oxopentanoate + L-glutamate in the cytosol. Leucine Transaminase (EC 2.6.1.42, 2.6.1.6, 2.6.1.67), encoded by CPAP_RS05675.
- 4-methyl-2-oxopentanoate + CoA + NAD+ ⇌ CO2 + Isovaleryl-CoA + NADH in the cytosol. 2-oxoisovalerate dehydrogenase (acylating; 4-methyl-2-oxopentaoate) (EC 1.2.1.25), no gene assigned.
- (R)-2,3-Dihydroxy-3-methylpentanoate → 3-methyl-2-oxopentanoate + H2O in the cytosol. Dihydroxy-acid dehydratase (2,3-dihydroxy-3-methylpentanoate) (EC 4.2.1.9), encoded by CPAP_RS12335 or CPAP_RS03235.
- 3-Carboxy-2-hydroxy-4-methylpentanoate + NAD+ ⇌ 3-Carboxy-4-methyl-2-oxopentanoate + H+ + NADH in the cytosol. 3-isopropylmalate dehydrogenase (EC 1.1.1.85), encoded by CPAP_RS10240.
- 3-Carboxy-2-hydroxy-4-methylpentanoate ⇌ 2-Isopropylmaleate + H2O in the cytosol. 3-isopropylmalate dehydratase (EC 4.2.1.33), encoded by CPAP_RS10235 or CPAP_RS10230 or (CPAP_RS10235 and CPAP_RS10230).
- 2-Isopropylmaleate + H2O ⇌ 3-Carboxy-3-hydroxy-4-methylpentanoate in the cytosol. 2-isopropylmalate hydratase (EC 4.2.1.33), encoded by CPAP_RS10235 or CPAP_RS10230 or (CPAP_RS10235 and CPAP_RS10230).
- (R)-2,3-Dihydroxy-3-methylbutanoate + NADP+ ⇌ (S)-2-Acetolactate + H+ + NADPH in the cytosol. ketol-acid reductoisomerase (2,3-dihydroxy-3-methylbutanoate) (EC 1.1.1.86), encoded by CPAP_RS15410.
- (S)-2-Acetolactate + Thiamine diphosphate ⇌ Hydroxy ethyl Thiamin diphosphate + Pyruvate in the cytosol. 2-Acetolactate pyruvate-lyase (carboxylating) (EC 2.2.1.6), encoded by (CPAP_RS11465 or CPAP_RS12340 or CPAP_RS15420) and (CPAP_RS15415 or CPAP_RS11460).
- 2-Oxobutanoate + Hydroxy ethyl Thiamin diphosphate ⇌ (S)-2-Aceto-2-hydroxybutanoate + Thiamine diphosphate in the cytosol. (S)-2-Aceto-2-hydroxybutanoate pyruvate-lyase (carboxylating) (EC 2.2.1.6), encoded by (CPAP_RS15420 or CPAP_RS11465 or CPAP_RS12340) and (CPAP_RS15415 or CPAP_RS11460).
- H+ + Pyruvate + Thiamine diphosphate → CO2 + Hydroxy ethyl Thiamin diphosphate in the cytosol. pyruvatethiamin diphosphate acetaldehydetransferase (EC 2.2.1.6), encoded by (CPAP_RS15420 or CPAP_RS11465 or CPAP_RS12340) and (CPAP_RS11460 or CPAP_RS15415).
- (S)-2-Acetolactate ⇌ 2-Oxo-3-hydroxyisovalerate in the cytosol. (S)-2-Acetolactate isomerase (EC 5.4.99.3, 1.1.1.86), encoded by CPAP_RS15410.
- (R)-2,3-Dihydroxy-3-methylbutanoate + NADP+ ⇌ 2-Oxo-3-hydroxyisovalerate + H+ + NADPH in the cytosol. ketol-acid reductoisomerase (2,3-dihydroxy-3-methylbutanoate) (EC 1.1.1.86), encoded by CPAP_RS15410.
- Hydroxymethylglutaryl-CoA ⇌ trans-3-methylglutaconyl-CoA(5-) + H2O in the cytosol. (S)-3-Hydroxy-3-methylglutaryl-CoA hydro-lyase (EC 4.2.1.18), encoded by CPAP_RS10870.

Genes: CPAP_RS15410, CPAP_RS18805, CPAP_RS15405, CPAP_RS15420, CPAP_RS11465, CPAP_RS12340, CPAP_RS15415, CPAP_RS11460, CPAP_RS11485, CPAP_RS12335, CPAP_RS03235, CPAP_RS05675, CPAP_RS10240, CPAP_RS10235, CPAP_RS10230, CPAP_RS10870